(R)-mevalonate degradation in Flavobacterium aquaticum

Class: Metabolic intermediate metabolism. Proteins placed by automatic annotation (unreviewed entries).

Sub-pathway: (S)-3-hydroxy-3-methylglutaryl-CoA from (R)-mevalonate
Step 1 of 1: hydroxymethylglutaryl-CoA reductase (EC 1.1.1.88). Genes: B0I03_10692 (A0A327YKP7)
  (R)-mevalonate + 2 NAD(+) + CoA = (3S)-3-hydroxy-3-methylglutaryl-CoA + 2 NADH + 2 H(+) [RHEA:14833]
